# Novobiocin biosynthesis - Flavobacterium branchiophilum
KEGG pathway fbr00401
Organism: Flavobacterium branchiophilum (Prokaryotes > Bacteria > Bacteroidota > Flavobacterium)
Derived from the reference map by orthology, which does not show that the pathway is active here.
Only part of this genome's gene assignments is listed here.
Class: Metabolism > Biosynthesis of other secondary metabolites

## Reactions
  L-Tyrosine <=> 3-(4-Hydroxyphenyl)pyruvate. L-Tyrosine + 2-Oxoglutarate <=> 3-(4-Hydroxyphenyl)pyruvate + L-Glutamate (R00734, EC 2.6.1.1, 2.6.1.9). Catalysed by aspartate aminotransferase: aspC1 (FBFL15_0639), aspC2 (FBFL15_1891); histidinol-phosphate aminotransferase: hisC (FBFL15_1651).
  Prephenate => 3-(4-Hydroxyphenyl)pyruvate. Prephenate + NAD+ <=> 3-(4-Hydroxyphenyl)pyruvate + CO2 + NADH + H+ (R01728, EC 1.3.1.12). Catalysed by prephenate dehydrogenase: tyrA (FBFL15_2646).
